# Folate biosynthesis - Pseudodesulfovibrio thermohalotolerans
KEGG pathway pthe00790
Organism: Pseudodesulfovibrio thermohalotolerans (Prokaryotes > Bacteria > Thermodesulfobacteriota > Pseudodesulfovibrio)
Derived from the reference map by orthology, which does not show that the pathway is active here.
Class: Metabolism > Metabolism of cofactors and vitamins

[Tetrahydrofolate biosynthesis, GTP => THF (module M00126, partly present)]
1) GTP => Formamidopyrimidine nucleoside triphosphate. GTP + H2O <=> Formamidopyrimidine nucleoside triphosphate (R00428, EC 3.5.4.16). Catalysed by GTP cyclohydrolase IB: folE2 (LF599_06300).
2) Formamidopyrimidine nucleoside triphosphate => 2,5-Diaminopyrimidine nucleoside triphosphate. Formamidopyrimidine nucleoside triphosphate + H2O <=> 2,5-Diaminopyrimidine nucleoside triphosphate + Formate (R05046, EC 3.5.4.16). Catalysed by GTP cyclohydrolase IB: folE2.
3) 2,5-Diaminopyrimidine nucleoside triphosphate <=> 2,5-Diamino-6-(5'-triphosphoryl-3',4'-trihydroxy-2'-oxopentyl)-amino-4-oxopyrimidine (R05048, EC 3.5.4.16). Catalysed by GTP cyclohydrolase IB: folE2.
4) 2,5-Diamino-6-(5'-triphosphoryl-3',4'-trihydroxy-2'-oxopentyl)-amino-4-oxopyrimidine => 7,8-Dihydroneopterin 3'-triphosphate. 7,8-Dihydroneopterin 3'-triphosphate + H2O <=> 2,5-Diamino-6-(5'-triphosphoryl-3',4'-trihydroxy-2'-oxopentyl)-amino-4-oxopyrimidine (R04639, EC 3.5.4.16). Catalysed by GTP cyclohydrolase IB: folE2.
5) 7,8-Dihydroneopterin 3'-triphosphate => Dihydroneopterin phosphate. Reaction R04638. No gene is listed for this step.
6) Dihydroneopterin phosphate => 7,8-Dihydroneopterin. Reaction R04621. No gene is listed for this step.
- Alternative to steps 5-6: 7,8-Dihydroneopterin 3'-triphosphate => 7,8-Dihydroneopterin. 7,8-Dihydroneopterin 3'-triphosphate + 3 H2O <=> 7,8-Dihydroneopterin + 3 Orthophosphate (R04620, EC 3.1.3.1). Catalysed by alkaline phosphatase: LF599_14940.
7) 7,8-Dihydroneopterin => 6-(Hydroxymethyl)-7,8-dihydropterin. Reaction R03504. No gene is listed for this step.
8) 6-(Hydroxymethyl)-7,8-dihydropterin => 6-Hydroxymethyl-7,8-dihydropterin diphosphate. ATP + 6-(Hydroxymethyl)-7,8-dihydropterin <=> AMP + 6-Hydroxymethyl-7,8-dihydropterin diphosphate (R03503, EC 2.7.6.3). Catalysed by 2-amino-4-hydroxy-6-hydroxymethyldihydropteridine diphosphokinase: folK (LF599_09480).
9) From the product of step 7: 6-(Hydroxymethyl)-7,8-dihydropterin => Dihydropteroate. 6-(Hydroxymethyl)-7,8-dihydropterin + 4-Aminobenzoate <=> Dihydropteroate + H2O (R03066, EC 2.5.1.15). Catalysed by dihydropteroate synthase: folP (LF599_11585).
10) From the product of step 8: 6-Hydroxymethyl-7,8-dihydropterin diphosphate => Dihydropteroate. 6-Hydroxymethyl-7,8-dihydropterin diphosphate + 4-Aminobenzoate <=> Diphosphate + Dihydropteroate (R03067, EC 2.5.1.15). Catalysed by dihydropteroate synthase: folP.
11) Dihydropteroate => Dihydrofolate. ATP + Dihydropteroate + L-Glutamate <=> ADP + Orthophosphate + Dihydrofolate (R02237, EC 6.3.2.12, 6.3.2.17). Catalysed by dihydrofolate synthase / folylpolyglutamate synthase: LF599_11985.
12) Dihydrofolate <=> Tetrahydrofolate. Reaction R00936 or R00939. No gene is listed for this step.

[Further reactions]
- GTP => 2,5-Diamino-6-(5-phospho-D-ribosylamino)pyrimidin-4(3H)-one. GTP + 4 H2O <=> Formate + 2,5-Diamino-6-(5-phospho-D-ribosylamino)pyrimidin-4(3H)-one + 2 Orthophosphate (R00425, EC 3.5.4.25). Catalysed by 3,4-dihydroxy 2-butanone 4-phosphate synthase / GTP cyclohydrolase II: LF599_15350.
- 7,8-Dihydroneopterin 3'-triphosphate => 6-Carboxy-5,6,7,8-tetrahydropterin. 7,8-Dihydroneopterin 3'-triphosphate + H2O <=> 6-Carboxy-5,6,7,8-tetrahydropterin + Acetaldehyde + Triphosphate (R09959, EC 4.1.2.50). Catalysed by 6-pyruvoyltetrahydropterin/6-carboxytetrahydropterin synthase: queD (LF599_15875).
- 7,8-Dihydroneopterin 3'-triphosphate => 6-Pyruvoyltetrahydropterin. 7,8-Dihydroneopterin 3'-triphosphate <=> 6-Pyruvoyltetrahydropterin + Triphosphate (R04286, EC 4.2.3.12). Catalysed by 6-pyruvoyltetrahydropterin/6-carboxytetrahydropterin synthase: queD.
- GTP => (8S)-3',8-Cyclo-7,8-dihydroguanosine 5'-triphosphate. GTP + S-Adenosyl-L-methionine + Reduced acceptor <=> (8S)-3',8-Cyclo-7,8-dihydroguanosine 5'-triphosphate + 5'-Deoxyadenosine + L-Methionine + Acceptor (R09394, EC 4.1.99.22). Catalysed by GTP 3',8-cyclase: moaA (LF599_03615).
- (8S)-3',8-Cyclo-7,8-dihydroguanosine 5'-triphosphate => Precursor Z. (8S)-3',8-Cyclo-7,8-dihydroguanosine 5'-triphosphate + H2O <=> Precursor Z + Diphosphate (R11372, EC 4.6.1.17). Catalysed by cyclic pyranopterin monophosphate synthase: moaC (LF599_10410).
- Adenylated molybdopterin => Molybdoenzyme molybdenum cofactor. Adenylated molybdopterin + Molybdate <=> Molybdoenzyme molybdenum cofactor + AMP + H2O (R09735, EC 2.10.1.1). Catalysed by molybdopterin molybdotransferase: LF599_12645, LF599_14465, LF599_17585.
- 4-(beta-D-Ribofuranosyl)aniline 5'-phosphate + 6-Hydroxymethyl-7,8-dihydropterin diphosphate => N-[(7,8-Dihydropterin-6-yl)methyl]-4-(beta-D-ribofuranosyl)aniline 5'-phosphate. 6-Hydroxymethyl-7,8-dihydropterin diphosphate + 4-(beta-D-Ribofuranosyl)aniline 5'-phosphate <=> N-[(7,8-Dihydropterin-6-yl)methyl]-4-(beta-D-ribofuranosyl)aniline 5'-phosphate + Diphosphate (R10339, EC 2.5.1.105). Catalysed by 7,8-dihydropterin-6-yl-methyl-4-(beta-D-ribofuranosyl)aminobenzene 5'-phosphate synthase: LF599_02670, LF599_17280.
- Tetrahydrofolate <=> THF-L-glutamate. ATP + Tetrahydrofolate + L-Glutamate <=> ADP + Orthophosphate + THF-L-glutamate (R00942, EC 6.3.2.17). Catalysed by dihydrofolate synthase / folylpolyglutamate synthase: LF599_11985.
- Chorismate => 4-Amino-4-deoxychorismate. Chorismate + L-Glutamine <=> 4-Amino-4-deoxychorismate + L-Glutamate (R01716, EC 2.6.1.85). Catalysed by para-aminobenzoate synthetase component II: LF599_00235; para-aminobenzoate synthetase component I: LF599_00230.
- 4-Amino-4-deoxychorismate => 4-Aminobenzoate. 4-Amino-4-deoxychorismate <=> 4-Aminobenzoate + Pyruvate (R05553, EC 4.1.3.38). Catalysed by 4-amino-4-deoxychorismate lyase: LF599_00225.
- THF-polyglutamate <=> THF-polyglutamate. ATP + THF-polyglutamate(n) + L-Glutamate <=> ADP + Orthophosphate + THF-polyglutamate(n+1) (R04241, EC 6.3.2.17). Catalysed by dihydrofolate synthase / folylpolyglutamate synthase: LF599_11985.

[Compounds on the reference map, across all species]
GTP; Tetrahydrofolate; 5-Phospho-alpha-D-ribose 1-diphosphate; 4-Hydroxybenzoate; Chorismate; Glycolaldehyde; Dihydrobiopterin; Tetrahydrobiopterin; Dihydrofolate; Folate; 4-Aminobenzoate; Sepiapterin; Dihydropteroate; 5,6,7,8-Tetrahydromethanopterin; 6-(Hydroxymethyl)-7,8-dihydropterin; 2,5-Diamino-6-(5-phospho-D-ribosylamino)pyrimidin-4(3H)-one; Pyrimidodiazepine; 7,8-Dihydrobiopterin; THF-polyglutamate; 6-Pyruvoyltetrahydropterin; 6-Lactoyl-5,6,7,8-tetrahydropterin; 6-Hydroxymethyl-7,8-dihydropterin diphosphate; 7,8-Dihydroneopterin; 7,8-Dihydroneopterin 3'-triphosphate; Formamidopyrimidine nucleoside triphosphate; 2,5-Diaminopyrimidine nucleoside triphosphate; Molybdopterin; Dihydroneopterin phosphate; Neopterin; 7,8-Dihydromethanopterin; 2,5-Diamino-6-(5'-triphosphoryl-3',4'-trihydroxy-2'-oxopentyl)-amino-4-oxopyrimidine; Biopterin; THF-L-glutamate; 4-Amino-4-deoxychorismate; 4a-Hydroxytetrahydrobiopterin; 7-Cyano-7-carbaguanine; 7-Aminomethyl-7-carbaguanine; Molybdoenzyme molybdenum cofactor; Precursor Z; Tetrahydrosarcinapterin; Adenylated molybdopterin; Guanylyl molybdenum cofactor; 6-Carboxy-5,6,7,8-tetrahydropterin; 7-Carboxy-7-carbaguanine; L-threo-Tetrahydrobiopterin; 4-(beta-D-Ribofuranosyl)aniline 5'-phosphate; N-[(7,8-Dihydropterin-6-yl)methyl]-4-(beta-D-ribofuranosyl)aniline 5'-phosphate; 7,8-Dihydroneopterin 2'-phosphate; 7,8-Dihydroneopterin 2',3'-cyclic phosphate; 5,6,7,8-Tetrahydromonapterin; 7,8-Dihydromonapterin; 7,8-Dihydroxanthopterin; 7,8-Dihydromonapterin 3'-triphosphate; 4-(beta-D-Ribofuranosyl)phenol 5'-phosphate; (8S)-3',8-Cyclo-7,8-dihydroguanosine 5'-triphosphate; Cytidylyl molybdenum cofactor; Thio-molybdenum cofactor; 6-(1'-Hydroxy-2'-oxopropyl)-tetrahydropterin

[Related pathways]
- Purine metabolism; Benzoate degradation; Phenylalanine, tyrosine and tryptophan biosynthesis; One carbon pool by folate; Methane metabolism
